# Redox homeostasis > thiol-based redox regulation > thioredoxin activities > Y-type thioredoxin

Organism: Utricularia gibba
Source: MapMan bin assignment (PLAZA 5.0)

Genes assigned to this bin (1):
- unitig_749.g13915

Identifier: 10.4.3.6
Parent bin: Redox homeostasis > thiol-based redox regulation > thioredoxin activities
